Organism: Zea mays
Source: MapMan bin assignment (MapMan store resource 537)

Genes assigned to this bin (3):
- grmzm5g815453
- rbcL (ribulose-1,5-bisphosphate carboxylase/oxygenase large subunit)
- Zm00001d000279

MapMan bin: Photosynthesis > calvin cycle > ribulose-1,5-bisphosphat carboxylase/oxygenase (RuBisCo) activity > RuBisCo heterodimer > large subunit
Identifier: 1.2.1.1.1
Parent bin: Photosynthesis > calvin cycle > ribulose-1,5-bisphosphat carboxylase/oxygenase (RuBisCo) activity > RuBisCo heterodimer
